Phospholipid biosynthesis in Natranaeroarchaeum sulfidigenes AArc-S

Genome GCF_017094485.1 (Euryarchaeota); 4 of 8 orthologous groups present.

- Cls, Phosphatidylserine/phosphatidylglycerophosphate/cardiolipin synthase (COG1502; EC 2.7.8.8): AArcS_RS09585 (WP_238477201.1, 557 aa)
  a CDP-1,2-diacyl-sn-glycerol + L-serine = a 1,2-diacyl-sn-glycero-3-phospho-L-serine + CMP + H(+)
- Psd, Phosphatidylserine decarboxylase (COG0688; EC 4.1.1.65): AArcS_RS03500 (WP_238479037.1, 195 aa)
  a 1,2-diacyl-sn-glycero-3-phospho-L-serine + H(+) = a 1,2-diacyl-sn-glycero-3-phosphoethanolamine + CO2
- PgsA, Phosphatidylglycerophosphate synthase (COG0558; EC 2.7.8.5): AArcS_RS06910 (WP_238479750.1, 202 aa)
  a CDP-1,2-diacyl-sn-glycerol + sn-glycerol 3-phosphate = a 1,2-diacyl-sn-glycero-3-phospho-(1'-sn-glycero-3'-phosphate) + CMP + H(+)
- PgpB, Membrane-associated phospholipid phosphatase (COG0671; EC 3.1.3.27): AArcS_RS10790 (WP_238477423.1, 306 aa), AArcS_RS12630 (WP_238477778.1, 277 aa), AArcS_RS15060 (WP_238478236.1, 293 aa)
  a 1,2-diacyl-sn-glycero-3-phospho-(1'-sn-glycero-3'-phosphate) + H2O = a 1,2-diacyl-sn-glycero-3-phospho-(1'-sn-glycerol) + phosphate
Not found in this genome: PlsB (COG2937), PlsC (COG0204), CdsA (COG0575), PgpA (COG1267)
